Nucleotide salvage pathway in Streptococcus sp 2 1 36FAA
Subsystem of AGORA2 Streptococcus sp 2 1 36FAA, a genome-scale metabolic model of Streptococcus sp 2 1 36FAA, version 2.01. It holds 4 reactions and 5 genes.

1. Adenine Phosphoribosyltransferase (ADPT), EC 2.4.2.7, 2.4.2.8
   Adenine + 5-Phospho-alpha-D-ribose 1-diphosphate => AMP + Diphosphate  (cytosol)
   Genes: 469609.3.peg.814

2. Guanine Phosphoribosyltransferase (GUAPRT), EC 2.4.2.22, 2.4.2.7, 2.4.2.8
   Guanine + 5-Phospho-alpha-D-ribose 1-diphosphate => GMP + Diphosphate  (cytosol)
   Genes: 469609.3.peg.2

3. Hypoxanthine Phosphoribosyltransferase (Hypoxanthine) (HXPRT), EC 2.4.2.8
   Hypoxanthine + 5-Phospho-alpha-D-ribose 1-diphosphate => IMP + Diphosphate  (cytosol)
   Genes: 469609.3.peg.2

4. uracil phosphoribosyltransferase (UPPRT), EC 2.4.2.9
   5-Phospho-alpha-D-ribose 1-diphosphate + uracil => Diphosphate + UMP  (cytosol)
   Genes: 469609.3.peg.1585 or 469609.3.peg.708 or 469609.3.peg.711

Genes: 469609.3.peg.814, 469609.3.peg.2, 469609.3.peg.1585, 469609.3.peg.708, 469609.3.peg.711